Glutamate metabolism in Lactobacillus oris PB013 T2 3
Subsystem of AGORA2 Lactobacillus oris PB013 T2 3, a genome-scale metabolic model of Lactobacillus oris PB013 T2 3, version 2.01. It holds 5 reactions and 8 genes.
Reactions are grouped by the subsystem they have in other AGORA2 strains.

- D-Glutamate <-> L-glutamate in the cytoplasm. glutamate racemase (EC 5.1.1.3), encoded by 908339.3.1839.peg. MetaNetX MNXR31606.
- ATP + L-glutamate + proton <-> ADP + L-Glutamyl 1-phosphate in the cytoplasm. ATP:L-glutamate 1-phosphotransferase, encoded by HMPREF9265_RS08475 or N4599_RS03975.
- ATP + L-glutamate + Ammonium -> ADP + L-glutamine + proton + hydrogenphosphate in the cytoplasm. Glutamine Synthetase (EC 6.3.1.2), encoded by 908339.3.859_18.peg. Rhea 16172; KEGG R00253; MetaNetX MNXR100024.
- L-glutamine + Water -> L-glutamate + Ammonium in the cytoplasm. glutaminase (EC 1.4.1.13, 1.4.7.1, 3.5.1.2, 3.5.1.38, 4.3.3.6, 6.3.4.2, 6.3.5.2, 6.3.5.4, 6.3.5.5), encoded by 908339.3.141.peg or 908339.3.383.peg. Rhea 15892; KEGG R00256; MetaNetX MNXR100030.
- L-glutamate + proton -> 4-Aminobutanoate + Carbon dioxide in the cytoplasm. Glutamate Decarboxylase (EC 4.1.1.15), encoded by WP_003714518.1 or HMPREF9265_RS09425. Rhea 17788; KEGG R00261; MetaNetX MNXR95942.